Pathway: Vibrio cholerae infection - Moritella yayanosii
KEGG pathway mya05110
Organism: Moritella yayanosii (Prokaryotes > Bacteria > other Gammaproteobacteria > Moritella)
The steps and any description are KEGG's general ones. This genome's genes are matched to them by orthology.
Class: Human Diseases > Infectious disease: bacterial

## Genes
* nprV (MORIYA_1508): Neutral protease [K08604; EC 3.4.24.25]
* nprV (MORIYA_2361): Neutral protease [K08604; EC 3.4.24.25]
